Organism: Erwiniaceae bacterium PD-1, genome GCA_013285385.1 (Gammaproteobacteria); 7 of 9 orthologous groups of one pathway present.

- UbiC, Chorismate lyase (COG3161; EC 4.1.3.40): PMPD1_4023 (QKJ88931.1, 175 aa)
- UbiA, 4-hydroxybenzoate polyprenyltransferase (COG0382; EC 2.5.1.39): PMPD1_4022 (QKJ88930.1, 294 aa)
- UbiD, 3-polyprenyl-4-hydroxybenzoate decarboxylase catalytic subunit (COG0043; EC 4.1.1.98): PMPD1_4217 (QKJ89118.1, 494 aa)
- UbiX, 3-polyprenyl-4-hydroxybenzoate decarboxylase partner subunit (COG0163; EC 2.5.1.129): PMPD1_3023 (QKJ87956.1, 189 aa)
- UbiH, 2-polyprenyl-6-methoxyphenol hydroxylase (COG0654; EC 1.14.13.240): PMPD1_1418 (QKJ86376.1, 390 aa), PMPD1_1917 (QKJ86867.1, 382 aa), PMPD1_3624 (QKJ88540.1, 400 aa), PMPD1_3625 (QKJ88541.1, 392 aa)
- AarF, Probable protein kinase of UbiI (COG0661): PMPD1_4223 (QKJ89124.1, 545 aa)
- UbiG, 2-polyprenyl-6-hydroxyphenol methylase (COG2227; EC 2.1.1.222): PMPD1_2174 (QKJ87119.1, 201 aa), PMPD1_2970 (QKJ87903.1, 242 aa), PMPD1_4300 (QKJ89199.1, 714 aa)
Not found in this genome: COQ7 (COG2941), COQ4 (COG5031)

Pathway or system: Ubiquinone biosynthesis.
